Organism: Youngiibacter fragilis 232.1. Proteins placed by automatic annotation (unreviewed entries).

Sub-pathway: L-homoserine from L-aspartate
Step 1 of 3: aspartate kinase (EC 2.7.2.4). Genes: T472_0209740 (V7I751)
  L-aspartate + ATP = 4-phospho-L-aspartate + ADP [RHEA:23776]
Step 2 of 3: aspartate-semialdehyde dehydrogenase (EC 1.2.1.11). Genes: asd (T472_0212985, V7I4Q0)
  L-aspartate 4-semialdehyde + phosphate + NADP(+) = 4-phospho-L-aspartate + NADPH + H(+) [RHEA:24284]
Step 3 of 3: homoserine dehydrogenase (EC 1.1.1.3). Genes: T472_0217080 (V7I2Z6)
  L-homoserine + NADP(+) = L-aspartate 4-semialdehyde + NADPH + H(+) [RHEA:15761]

Sub-pathway: L-methionine from L-homocysteine (MetH route)
Step 1 of 1: methionine synthase (EC 2.1.1.13). Genes: T472_0205940 (V7I6N7)
  (6S)-5-methyl-5,6,7,8-tetrahydrofolate + L-homocysteine = (6S)-5,6,7,8-tetrahydrofolate + L-methionine [RHEA:11172]

Sub-pathway: O-acetyl-L-homoserine from L-homoserine
Step 1 of 1: homoserine O-acetyltransferase (EC 2.3.1.31). Genes: metAA (T472_0205195, V7I8S1)
  L-homoserine + acetyl-CoA = O-acetyl-L-homoserine + CoA [RHEA:13701]

Pathway: L-methionine biosynthesis via de novo pathway (amino-acid biosynthesis) in Youngiibacter fragilis 232.1.
